NAD(+) biosynthesis in Colletotrichum tofieldiae

Class: Cofactor biosynthesis. Proteins placed by automatic annotation (unreviewed entries).

Sub-pathway: nicotinate D-ribonucleotide from nicotinate
Step 1 of 1: nicotinate phosphoribosyltransferase (EC 6.3.4.21). Genes: CT0861_04820 (A0A161WJT5)
  5-phospho-alpha-D-ribose 1-diphosphate + nicotinate + ATP + H2O = nicotinate beta-D-ribonucleotide + ADP + phosphate + diphosphate [RHEA:36163]

Sub-pathway: quinolinate from L-kynurenine
Step 1 of 3: kynurenine 3-monooxygenase (EC 1.14.13.9). Genes: BNA4 (CT0861_10945, A0A166R7T5)
  L-kynurenine + NADPH + O2 + H(+) = 3-hydroxy-L-kynurenine + NADP(+) + H2O [RHEA:20545]
Step 2 of 3: kynureninase (EC 3.7.1.3). Genes: BNA5 (CT0861_11841, A0A166TW61)
  L-kynurenine + H2O = anthranilate + L-alanine + H(+) [RHEA:16813]
  3-hydroxy-L-kynurenine + H2O = 3-hydroxyanthranilate + L-alanine + H(+) [RHEA:25143]
Step 2 of 3: kynureninase (EC 3.7.1.3). Genes: BNA5 (CT0861_02591, A0A166P467)
  3-hydroxy-L-kynurenine + H2O = 3-hydroxyanthranilate + L-alanine + H(+) [RHEA:25143]
  L-kynurenine + H2O = anthranilate + L-alanine + H(+) [RHEA:16813]
Step 3 of 3: 3-hydroxyanthranilate 3,4-dioxygenase (EC 1.13.11.6). Genes: BNA1 (CT0861_05509, A0A161VZY3)
  3-hydroxyanthranilate + O2 = (2Z,4Z)-2-amino-3-carboxymuconate 6-semialdehyde [RHEA:17953]

Sub-pathway: nicotinate D-ribonucleotide from quinolinate
Step 1 of 1: nicotinate-nucleotide diphosphorylase (carboxylating) (EC 2.4.2.19). Genes: CT0861_05823 (A0A166YRU9)
  nicotinate beta-D-ribonucleotide + CO2 + diphosphate = quinolinate + 5-phospho-alpha-D-ribose 1-diphosphate + 2 H(+) [RHEA:12733]

Sub-pathway: deamido-NAD(+) from nicotinate D-ribonucleotide
Step 1 of 1: nicotinate-nucleotide adenylyltransferase (EC 2.7.7.18); nicotinamide-nucleotide adenylyltransferase (EC 2.7.7.1). Genes: CT0861_01075 (A0A166RW68)
  nicotinate beta-D-ribonucleotide + ATP + H(+) = deamido-NAD(+) + diphosphate [RHEA:22860]
  beta-nicotinamide D-ribonucleotide + ATP + H(+) = diphosphate + NAD(+) [RHEA:21360]
